# C5-Branched dibasic acid metabolism - Brevibacillus agri
KEGG pathway bagr00660
Organism: Brevibacillus agri (Prokaryotes > Bacteria > Bacilli > Brevibacillus)
Projected from a reference pathway through KEGG orthologs, so not all of it need apply to this organism.
Only part of this genome's gene assignments is listed here.
Class: Metabolism > Carbohydrate metabolism

Isoleucine biosynthesis, pyruvate => 2-oxobutanoate (module M00535, partly present):
1) Pyruvate => (R)-2-Methylmalate. Reaction R07399.
2) (R)-2-Methylmalate <=> 2-Methylmaleate. (R)-2-Methylmalate <=> 2-Methylmaleate + H2O (R03896, EC 4.2.1.35). Catalysed by 3-isopropylmalate/(R)-2-methylmalate dehydratase large subunit: leuC (BA6348_16425); 3-isopropylmalate/(R)-2-methylmalate dehydratase small subunit: leuD (BA6348_16430).
3) 2-Methylmaleate <=> D-erythro-3-Methylmalate. 2-Methylmaleate + H2O <=> D-erythro-3-Methylmalate (R03898, EC 4.2.1.35). Catalysed by 3-isopropylmalate/(R)-2-methylmalate dehydratase large subunit: leuC; 3-isopropylmalate/(R)-2-methylmalate dehydratase small subunit: leuD.
4) D-erythro-3-Methylmalate <=> 2-Oxobutanoate. 2-Oxobutanoate + CO2 + NADH + H+ <=> D-erythro-3-Methylmalate + NAD+ (R00994, EC 1.1.1.85). Catalysed by 3-isopropylmalate dehydrogenase: leuB (BA6348_20830).

Further reactions:
- Pyruvate => (S)-2-Acetolactate. (S)-2-Acetolactate + CO2 <=> 2 Pyruvate (R00226, EC 2.2.1.6). Catalysed by acetolactate synthase I/II/III large subunit: ilvB (BA6348_20850); acetolactate synthase I/III small subunit: BA6348_20845.
- Itaconate <=> Itaconyl-CoA. ATP + Itaconate + CoA <=> ADP + Orthophosphate + Itaconyl-CoA (R02404, EC 6.2.1.5). Catalysed by succinyl-CoA synthetase alpha subunit: BA6348_13155; succinyl-CoA synthetase beta subunit: BA6348_13150.
